A KEGG organism pathway
Organism: Streptomyces armeniacus (Prokaryotes > Bacteria > Actinomycetota > Streptomyces)
Projected from a reference pathway through KEGG orthologs, so not all of it need apply to this organism.

Reactions:
Dimethylallyl diphosphate + Isopentenyl diphosphate <=> Diphosphate + Geranyl diphosphate (R01658, EC 2.5.1.1). Catalysed by geranylgeranyl diphosphate synthase, type I: DVA86_08020, DVA86_08815, DVA86_34765.
Geranyl diphosphate + Isopentenyl diphosphate <=> Diphosphate + trans,trans-Farnesyl diphosphate (R02003, EC 2.5.1.10). Catalysed by geranylgeranyl diphosphate synthase, type I: DVA86_08020, DVA86_08815, DVA86_34765.
trans,trans-Farnesyl diphosphate + Isopentenyl diphosphate <=> Diphosphate + Geranylgeranyl diphosphate (R02061, EC 2.5.1.29). Catalysed by geranylgeranyl diphosphate synthase, type I: DVA86_08020, DVA86_08815, DVA86_34765.
O-Phospho-L-serine => N-[(2S)-2-Amino-2-carboxyethyl]-L-glutamate. O-Phospho-L-serine + L-Glutamate <=> N-[(2S)-2-Amino-2-carboxyethyl]-L-glutamate + Orthophosphate (R11705, EC 2.5.1.140). Catalysed by N-(2-amino-2-carboxyethyl)-L-glutamate synthase: DVA86_14335.

Name of this pathway: Biosynthesis of various other secondary metabolites - Streptomyces armeniacus
KEGG pathway sarm00997
Class: Metabolism > Biosynthesis of other secondary metabolites
